# RNA processing > organelle machinery > pre-mRNA splicing > plastidial RNA splicing > group-II intron splicing > splicing factor (THA8)

Organism: Triticum dicoccoides
Source: MapMan bin assignment (PLAZA 5.0)

Genes assigned to this bin (2):
- LOC119354217 (protein THYLAKOID ASSEMBLY 8-like, chloroplastic)
- LOC119363379 (protein THYLAKOID ASSEMBLY 8-like, chloroplastic)

Identifier: 16.11.4.1.1.7
Parent bin: RNA processing > organelle machinery > pre-mRNA splicing > plastidial RNA splicing > group-II intron splicing
